# Chromatin organisation > nucleosome remodeling > SWI/SNF chromatin remodeling complexes > plant-specific components > component LUH

Organism: Glycine max
Source: MapMan bin assignment (MapMan store resource 533)

Genes assigned to this bin (12):
LOC100779972, LOC100783354, LOC100786946, LOC100790180, LOC100797756, LOC100799686, LOC100801265, LOC100805628, LOC100806326, LOC100809084, LOC100816007, LOC100816263

Identifier: 12.4.1.3.4
Parent bin: Chromatin organisation > nucleosome remodeling > SWI/SNF chromatin remodeling complexes > plant-specific components
